Pathway: Proteasome - Cellulosimicrobium sp. TH-20
KEGG pathway cet03050
Organism: Cellulosimicrobium sp. TH-20 (Prokaryotes > Bacteria > Actinomycetota > Cellulosimicrobium)
Projected from a reference pathway through KEGG orthologs, so not all of it need apply to this organism.
Class: Genetic Information Processing > Folding, sorting and degradation

Genes
B8281_12310: proteasome ATPase [K13527]
B8281_12330: proteasome subunit alpha [K03432; EC 3.4.25.1]
B8281_12325: proteasome subunit beta [K03433; EC 3.4.25.1]
